Fluorobenzoate degradation - Aliisedimentitalea scapharcae
KEGG pathway asca00364
Organism: Aliisedimentitalea scapharcae (Prokaryotes > Bacteria > Alphaproteobacteria > Aliisedimentitalea)
The steps and any description are KEGG's general ones. This genome's genes are matched to them by orthology.
Class: Metabolism > Xenobiotics biodegradation and metabolism

Reactions:
- Bromoxynil => 3,5-Dibromo-4-hydroxybenzamide. Bromoxynil + H2O <=> 3,5-Dibromo-4-hydroxybenzamide (R07780, EC 4.2.1.84). Catalysed by nitrile hydratase subunit alpha: nthA (QEZ52_18635); nitrile hydratase subunit beta: nthB (QEZ52_18630).
- 3-Fluoro-cis,cis-muconate <=> 4-Fluoromuconolactone (R08116, EC 5.5.1.1). Catalysed by muconate cycloisomerase: QEZ52_18965.
